Organism: Bacteroides eggerthii 1_2_48FAA
Category: Metabolite Pathway / Metabolic
Propagated by homology from SMP0000791

Description
L-Alanine is an essential component of both proteins and Peptidoglycan. Peptidoglycan also contain about three molecules of D-alanine for every L-alanine, comprising of only about 10% of the total alanine synthesized flowing into peptidoglycan. (More info can be found at L-alanine metabolism pathway: PW000788 or SMP0000810) In this pathway, D-amino acid dehydrogenase degrades D-alanine to form pyruvate, pyruvate then serving as a source of carbon for central metabolism. D-alanine can be formed by either biosynthetic alanine racemase or catabolic alanine racemase. D-alanine is required for forming cell wall peptidoglycan (murein). D-alanine is metabolized by ATP driven D-alanine ligase A and B resulting in D-alanyl-D-alanine. This product is incorporated into peptidoglycan biosynthesis.

Proteins
D-alanine--D-alanine ligase; Glutamate synthase; Pyruvate dehydrogenase

Genes in the diagram
HMPREF1016_01495, HMPREF1016_03478, HMPREF1016_02641

Compounds and other labels in the diagram
1,6-Anhydrous-N-Acetylmuramyl-tetrapeptide; 1,6-Anhydrous-N-Acetylmuramyl-tripeptide; Adenosine diphosphate; Adenosine triphosphate; Ammonium; an electron-transfer quinone; Aspartate; D-Alanine; D-Alanyl-D-alanine; electron-transfer quinol; L-Alanine;  L-Glutamate; Ornithine; Phosphate; Pyruvic acid; quinol; Quinone; Water

Pathway: D-Alanine Metabolism (SMP0644005)